Organism: Homo sapiens

Components:
JTB (Protein JTB, UniProt O76095)
STEAP3 (Metalloreductase STEAP3, UniProt Q658P3)
PARM1 (Prostate androgen-regulated mucin-like protein 1, UniProt Q6UWI2)
SLC39A13 (Zinc transporter ZIP13, UniProt Q96H72)

hu.MAP: huMAP3_15102.1
Evidence: machine learning method evidence used in automatic assertion (ECO:0008004)

Complex: Predicted complex JTB-PARM1-SLC39A13-STEAP3
Complex Portal accession: CPX-10736